Organism: Phytophthora kernoviae. Proteins placed by automatic annotation (unreviewed entries).

Sub-pathway: glutathione from L-cysteine and L-glutamate
Step 1 of 2: glutamate--cysteine ligase (EC 6.3.2.2). Genes: BBO99_00007997 (A0A3R7K931)
  L-cysteine + L-glutamate + ATP = gamma-L-glutamyl-L-cysteine + ADP + phosphate + H(+) [RHEA:13285]
Step 2 of 2: glutathione synthase (EC 6.3.2.3). Genes: BBO99_00000541 (A0A3R7I1R6)
  gamma-L-glutamyl-L-cysteine + glycine + ATP = glutathione + ADP + phosphate + H(+) [RHEA:13557]

Pathway: glutathione biosynthesis (sulfur metabolism) in Phytophthora kernoviae.
